A KEGG organism pathway
Organism: Alternaria dauci (Eukaryotes > Fungi > Ascomycetes > Dothideomycetes)
Genes are placed on KEGG's reference pathway by orthology. The organism may not use every step.

[Genes]
ACET3X_008531 (96088853): S-phase kinase-associated protein 1 [K03094]
ACET3X_009819 (96090141): casein kinase II subunit beta [K03115]
ACET3X_009847 (96090169): casein kinase II subunit beta [K03115]
ACET3X_002480 (96082802): histone deacetylase 1/2 [K06067; EC 3.5.1.98]
ACET3X_007580 (96087902): ubiquitin-conjugating enzyme E2 D [K06689; EC 2.3.2.23]
ACET3X_008722 (96089044): ubiquitin-conjugating enzyme E2 D [K06689; EC 2.3.2.23]
ACET3X_007437 (96087759): F-box and leucine-rich repeat protein 10/11 [K10276; EC 1.14.11.27]
ACET3X_003359 (96083681): histone-binding protein RBBP4 [K10752]
ACET3X_000896 (96081218): polycomb protein EED [K11462]
ACET3X_004907 (96085229): DDB1- and CUL4-associated factor 7 [K11805]
ACET3X_003335 (96083657): ubiquitin carboxyl-terminal hydrolase 7 [K11838; EC 3.4.19.12]
ACET3X_007459 (96087781): COMPASS component SWD3 [K14963]

The pathway described above: Polycomb repressive complex - Alternaria dauci
KEGG pathway adac03083
Class: Genetic Information Processing > Chromosome
